Lyases: carbon-oxygen lyases (EC 4.2) in the metabolic network seed_Opt243277_1 of Vibrio cholerae serotype O1 (strain ATCC 39315 / El Tor Inaba N16961)

- carbonate hydro-lyase (carbon-dioxide-forming) (rxn00102): hydrogencarbonate + H(+) <=> CO2 + H2O [cytoplasm]. Genes: peg.577 or peg.3013. EC 4.2.1.1
- D-erythro-1-(Imidazol-4-yl)glycerol 3-phosphate hydro-lyase (rxn02473): D-erythro-1-(imidazol-4-yl)glycerol 3-phosphate => 3-(imidazol-4-yl)-2-oxopropyl phosphate + H2O [cytoplasm]. Genes: peg.1121. EC 4.2.1.19
- glycerone-phosphate phosphate-lyase (methylglyoxal-forming) (rxn00748): dihydroxyacetone phosphate => methylglyoxal + phosphate [cytoplasm]. Genes: peg.3439. EC 4.2.3.3
- 5-aminolevulinate hydro-lyase (adding 5-aminolevulinate and cyclizing; porphobilinogen-forming) (rxn00029): 2 5-aminolevulinate => H(+) + porphobilinogen + 2 H2O [cytoplasm]. Genes: peg.105. EC 4.2.1.24
- 4a-hydroxytetrahydrobiopterin hydro-lyase (rxn03236): (4aS,6R)-4a-hydroxy-L-erythro-5,6,7,8-tetrahydrobiopterin <=> (6R)-L-erythro-6,7-dihydrobiopterin + H2O [cytoplasm]. Genes: peg.3554. EC 4.2.1.96
- O-phospho-L-homoserine phosphate-lyase (adding water;L-threonine-forming) (rxn01069): O-phospho-L-homoserine + H2O => L-threonine + phosphate [cytoplasm]. Genes: peg.2333. EC 4.2.3.1
- Hydroxymethylbilane hydro-lyase(cyclizing) (rxn02264): uroporphyrinogen III + H2O <=> hydroxymethylbilane [cytoplasm]. Genes: peg.119. EC 4.2.1.75
- (S)-3-Hydroxytetradecanoyl-CoA hydro-lyase (rxn03241): (2E)-tetradecenoyl-CoA + H2O <=> (3S)-hydroxytetradecanoyl-CoA [cytoplasm]. Genes: peg.2725 or peg.4312. EC 4.2.1.17
- 4-methyl-3-hydroxy-hexanoyl-ACP hydro-lyase (rxn05361): 4-methyl-3-hydroxy-hexanoyl-ACP <=> 4-methyl-trans-hex-2-enoyl-ACP + H2O [cytoplasm]. Genes: peg.2221. EC 4.2.1.0
- 6-methyl-3-hydroxy-octanoyl-ACP hydro-lyase (rxn05365): 6-methyl-3-hydroxy-octanoyl-ACP <=> 6-methyl-trans-oct-2-enoyl-ACP + H2O [cytoplasm]. Genes: peg.2221. EC 4.2.1.0
- 8-methyl-3-hydroxy-decanoyl-ACP hydro-lyase (rxn05369): 8-methyl-3-hydroxy-decanoyl-ACP <=> 8-methyl-trans-dec-2-enoyl-ACP + H2O [cytoplasm]. Genes: peg.2221. EC 4.2.1.0
- 10-methyl-3-hydroxy-dodecanoyl-ACP hydro-lyase (rxn05373): 10-methyl-trans-dodec-2-enoyl-ACP + H2O <=> 10-methyl-3-hydroxy-dodecanoyl-ACP [cytoplasm]. Genes: peg.2221. EC 4.2.1.0
- 12-methyl-3-hydroxy-tetra-decanoyl-ACP hydro-lyase (rxn05377): 12-methyl-trans-tetra-dec-2-enoyl-ACP + H2O <=> 12-methyl-3-hydroxy-tetra-decanoyl-ACP [cytoplasm]. Genes: peg.2221. EC 4.2.1.0
- 14-methyl-3-hydroxy-hexa-decanoyl-ACP hydro-lyase (rxn05381): 14-methyl-trans-hexa-dec-2-enoyl-ACP + H2O <=> 14-methyl-3-hydroxy-hexa-decanoyl-ACP [cytoplasm]. Genes: peg.2221. EC 4.2.1.0
- 5-methyl-3-hydroxy-hexanoyl-ACP hydro-lyase (rxn05386): 5-methyl-3-hydroxy-hexanoyl-ACP <=> 5-methyl-trans-hex-2-enoyl-ACP + H2O [cytoplasm]. Genes: peg.2221. EC 4.2.1.0
- 7-methyl-3-hydroxy-octanoyl-ACP hydro-lyase (rxn05390): 7-methyl-3-hydroxy-octanoyl-ACP <=> 7-methyl-trans-oct-2-enoyl-ACP + H2O [cytoplasm]. Genes: peg.2221. EC 4.2.1.0
- 9-methyl-3-hydroxy-decanoyl-ACP hydro-lyase (rxn05394): 9-methyl-3-hydroxy-decanoyl-ACP <=> 9-methyl-trans-dec-2-enoyl-ACP + H2O [cytoplasm]. Genes: peg.2221. EC 4.2.1.0
- 11-methyl-3-hydroxy-dodecanoyl-ACP hydro-lyase (rxn05398): 11-methyl-trans-dodec-2-enoyl-ACP + H2O <=> 11-methyl-3-hydroxy-dodecanoyl-ACP [cytoplasm]. Genes: peg.2221. EC 4.2.1.0
- 13-methyl-3-hydroxy-tetra-decanoyl-ACP hydro-lyase (rxn05402): 13-methyl-trans-tetra-dec-2-enoyl-ACP + H2O <=> 13-methyl-3-hydroxy-tetra-decanoyl-ACP [cytoplasm]. Genes: peg.2221. EC 4.2.1.0
- 15-methyl-3-hydroxy-hexa-decanoyl-ACP hydro-lyase (rxn05406): 15-methyl-trans-hexa-dec-2-enoyl-ACP + H2O <=> 15-methyl-3-hydroxy-hexa-decanoyl-ACP [cytoplasm]. Genes: peg.2221. EC 4.2.1.0
- 4-methyl-3-hydroxy-pentanoyl-ACP hydro-lyase (rxn05411): 4-methyl-3-hydroxy-pentanoyl-ACP <=> 4-methyl-trans-pent-2-enoyl-ACP + H2O [cytoplasm]. Genes: peg.2221. EC 4.2.1.0
- 6-methyl-3-hydroxy-heptanoyl-ACP hydro-lyase (rxn05415): 6-methyl-3-hydroxy-heptanoyl-ACP <=> 6-methyl-trans-hept-2-enoyl-ACP + H2O [cytoplasm]. Genes: peg.2221. EC 4.2.1.0
- 8-methyl-3-hydroxy-nonanoyl-ACP hydro-lyase (rxn05419): 8-methyl-3-hydroxy-nonanoyl-ACP <=> 8-methyl-trans-non-2-enoyl-ACP + H2O [cytoplasm]. Genes: peg.2221. EC 4.2.1.0
- 10-methyl-3-hydroxy-undecanoyl-ACP hydro-lyase (rxn05423): 10-methyl-trans-undec-2-enoyl-ACP + H2O <=> 10-methyl-3-hydroxy-undecanoyl-ACP [cytoplasm]. Genes: peg.2221. EC 4.2.1.0
- 12-methyl-3-hydroxy-tridecanoyl-ACP hydro-lyase (rxn05427): 12-methyl-trans-tridec-2-enoyl-ACP + H2O <=> 12-methyl-3-hydroxy-tridecanoyl-ACP [cytoplasm]. Genes: peg.2221. EC 4.2.1.0
- 14-methyl-3-hydroxy-pentadecanoyl-ACP hydro-lyase (rxn05431): 14-methyl-trans-pentadec-2-enoyl-ACP + H2O <=> 14-methyl-3-hydroxy-pentadecanoyl-ACP [cytoplasm]. Genes: peg.2221. EC 4.2.1.0
- trans-Octodec-2-enoyl-ACP hydro-lyase (rxn05462): 3-Hydroxyoctodecanoyl-ACP <=> trans-Octodec-2-enoyl-ACP + H2O [cytoplasm]. Genes: peg.2221. EC 4.2.1.0
- (2S,3R)-3-Hydroxybutane-1,2,3-tricarboxylate hydro-lyase (rxn03061): (2S,3R)-3-hydroxybutane-1,2,3-tricarboxylate <=> 2-methyl-cis-aconitate + H2O [cytoplasm]. Genes: peg.595. EC 4.2.1.99
- prephenate hydro-lyase (decarboxylating; phenylpyruvate-forming) (rxn01000): H(+) + prephenate => CO2 + 3-phenylpyruvate + H2O [cytoplasm]. Genes: peg.695. EC 4.2.1.51
- (S)-3-Hydroxyisobutyryl-CoA hydro-lyase (rxn02949): 2-methylpropenoyl-CoA + H2O <=> (R)-3-hydroxy-isobutanoyl-CoA [cytoplasm]. Genes: peg.2725 or peg.4312. EC 4.2.1.17
- 2-Dehydro-3-deoxy-D-arabino-heptonate 7-phosphate phosphate-lyase (cyclyzing) (rxn02212): 7-phospho-2-dehydro-3-deoxy-D-arabino-heptonate => 3-dehydroquinate + phosphate [cytoplasm]. Genes: peg.3993. EC 4.2.3.4
- 3-Dehydroquinate hydro-lyase (rxn02213): 3-dehydroquinate => 3-dehydroshikimate + H2O [cytoplasm]. Genes: peg.293. EC 4.2.1.10
- (S)-Hydroxyhexanoyl-CoA hydro-lyase (rxn03250): (2E)-hexenoyl-CoA + H2O <=> (3S)-hydroxyhexanoyl-CoA [cytoplasm]. Genes: peg.2725 or peg.4312. EC 4.2.1.17
- (S)-3-Hydroxydodecanoyl-CoA hydro-lyase (rxn02911): (2E)-dodecenoyl-CoA + H2O <=> (3S)-3-hydroxydodecanoyl-CoA [cytoplasm]. Genes: peg.2725 or peg.4312. EC 4.2.1.17
- citrate hydro-lyase (cis-aconitate-forming) (rxn00974): cis-aconitate + H2O <=> citrate [cytoplasm]. Genes: peg.595. EC 4.2.1.3
- GDP-mannose 4,6-hydro-lyase (GDP-4-dehydro-6-deoxy-D-mannose-forming) (rxn00642): GDP-alpha-D-mannose => GDP-4-dehydro-alpha-D-rhamnose + H2O [cytoplasm]. Genes: peg.241. EC 4.2.1.47
- isocitrate hydro-lyase (cis-aconitate-forming) (rxn01388): cis-aconitate + H2O <=> isocitrate(3-) [cytoplasm]. Genes: peg.595. EC 4.2.1.3
- citrate hydroxymutase (rxn00973): citrate <=> isocitrate(3-) [cytoplasm]. Genes: peg.595. EC 4.2.1.3
- 2-Hydroxybutane-1,2,3-tricarboxylate hydro-lyase (rxn03060): (2R,3S)-2-methylcitrate(3-) <=> 2-methyl-cis-aconitate + H2O [cytoplasm]. Genes: peg.1323. EC 4.2.1.79
- (S)-3-Hydroxyhexadecanoyl-CoA hydro-lyase (rxn03240): (2E)-hexadecenoyl-CoA + H2O <=> (3S)-hydroxyhexadecanoyl-CoA [cytoplasm]. Genes: peg.2725 or peg.4312. EC 4.2.1.17
- 2-Isopropylmalate hydro-lyase (rxn02789): 2-isopropylmaleate + H2O <=> (2S)-2-isopropylmalate [cytoplasm]. Genes: peg.2462 and peg.2463. EC 4.2.1.33
- 3-Isopropylmalate hydro-lyase (rxn02811): 2-isopropylmaleate + H2O <=> (2R,3S)-3-isopropylmalate [cytoplasm]. Genes: peg.2462 and peg.2463. EC 4.2.1.33
- dTDPglucose 4,6-hydro-lyase (rxn01997): dTDP-alpha-D-glucose => dTDP-4-dehydro-6-deoxy-alpha-D-glucose + H2O [cytoplasm]. EC 4.2.1.46
- L-serine hydro-lyase [adding 1-C-(indol-3-yl)glycerol 3-phosphate; L-tryptophan and glyceraldehyde-3-phosphate-forming] (rxn01964): L-tryptophan + D-glyceraldehyde 3-phosphate + H2O <=> (1S,2R)-1-C-(indol-3-yl)glycerol 3-phosphate + L-serine [cytoplasm]. Genes: peg.1155 and peg.1156. EC 4.2.1.20
- L-serine hydro-lyase (adding indole; L-tryptophan-forming) (rxn00474): L-tryptophan + H2O <=> indole + L-serine [cytoplasm]. Genes: peg.1155 and peg.1156. EC 4.2.1.20
- (1R,6R)-6-hydroxy-2-succinylcyclohexa-2,4-diene-1-carboxylate hydrolyase (2-succinylbenzoate-forming) (rxn02832): (1R,6R)-6-hydroxy-2-succinyl-cyclohexa-2,4-diene-1-carboxylate => 2-succinylbenzoate + H2O [cytoplasm]. Genes: peg.1947. EC 4.2.1.113
- 2-succinyl-6-hydroxy-2,4-cyclohexadiene-1-carboxylate synthase (rxn11703): 5-enolpyruvoyl-6-hydroxy-2-succinyl-cyclohex-3-ene-1-carboxylate => (1R,6R)-6-hydroxy-2-succinyl-cyclohexa-2,4-diene-1-carboxylate + pyruvate [cytoplasm]. Genes: peg.1949. EC 4.2.99.20
- (S)-Hydroxyoctanoyl-CoA hydro-lyase (rxn03247): (2E)-octenoyl-CoA + H2O <=> (3S)-hydroxyoctanoyl-CoA [cytoplasm]. Genes: peg.2725 or peg.4312. EC 4.2.1.17
- (S)-Hydroxydecanoyl-CoA hydro-lyase (rxn03245): (3S)-hydroxydecanoyl-CoA <=> (2E)-decenoyl-CoA + H2O [cytoplasm]. Genes: peg.2725 or peg.4312. EC 4.2.1.17
- uracil hydro-lyase (adding D-ribose 5-phosphate;pseudouridine-5'-phosphate-forming) (rxn00776): alpha-D-ribofuranose 5-phosphate + Uracil <=> 2 H(+) + psi-UMP + H2O [cytoplasm]. Genes: (peg.1165 and peg.2003 and peg.2475 and peg.4411 and peg.699) or (peg.635 and peg.986). EC 4.2.1.70
- (R)-2,3-Dihydroxy-3-methylpentanoate hydro-lyase (rxn03437): (2R,3R)-2,3-dihydroxy-3-methylpentanoate => (S)-3-methyl-2-oxopentanoate + H2O [cytoplasm]. Genes: peg.28. EC 4.2.1.9
- (2S,3S)-3-Hydroxy-2-methylbutanoyl-CoA hydro-liase (rxn02934): (2E)-2-methylbut-2-enoyl-CoA + H2O <=> (2S,3S)-3-hydroxy-2-methylbutanoyl-CoA [cytoplasm]. Genes: peg.2725 or peg.4312. EC 4.2.1.17
- R02601 (rxn01893): (2E)-2-hydroxypenta-2,4-dienoate + H2O => (S)-4-hydroxy-2-oxopentanoate [cytoplasm]. Genes: peg.3729. EC 4.2.1.80
- 4,5-Dihydro-4-oxo-5-imidazolepropanoate hydro-lyase (rxn02085): trans-urocanate + H(+) + H2O <=> 3-(4-oxo-4,5-dihydro-1H-imidazol-5-yl)propanoic acid [cytoplasm]. Genes: peg.1189. EC 4.2.1.49
- (S)-3-Hydroxybutanoyl-CoA hydro-lyase (rxn02167): (3S)-3-hydroxybutanoyl-CoA <=> (2E)-butenoyl-CoA + H2O [cytoplasm]. Genes: peg.2725 or peg.4312. EC 4.2.1.17
- 6-Phospho-D-gluconate hydro-lyase(2-dehydro-3-deoxy-6-phospho-D-gluconate-forming) (rxn01477): 6-phospho-D-gluconate => 2-dehydro-3-deoxy-6-phospho-D-gluconate + H2O [cytoplasm]. Genes: peg.4102. EC 4.2.1.12
- (S)-malate hydro-lyase (fumarate-forming) (rxn00799): (S)-malate <=> fumarate + H2O [cytoplasm]. Genes: peg.1554 or peg.1290. EC 4.2.1.2
- O-Phospho-4-hydroxy-L-threonine phospho-lyase (adding water) (rxn03446): 4-(phosphooxy)-L-threonine + H2O => 4-hydroxy-L-threonine + phosphate [cytoplasm]. Genes: peg.2333. EC 4.2.3.1
- 5-O-(1-Carboxyvinyl)-3-phosphoshikimate phosphate-lyase (chorismate-forming) (rxn01255): 5-O-(1-carboxyvinyl)-3-phosphoshikimate => chorismate + phosphate [cytoplasm]. Genes: peg.2088. EC 4.2.3.5
- 2,3-Dihydroxy-3-methylbutanoate hydro-lyase (rxn00898): (2R)-2,3-dihydroxy-3-methylbutanoate => 3-methyl-2-oxobutanoate + H2O [cytoplasm]. Genes: peg.28. EC 4.2.1.9
- 2-phospho-D-glycerate hydro-lyase (phosphoenolpyruvate-forming) (rxn00459): (2R)-2-phosphoglycerate <=> phosphoenolpyruvate + H2O [cytoplasm]. Genes: peg.2417. EC 4.2.1.11
